Amino acids and related molecules in Pseudarthrobacter chlorophenolicus A6
Subsystem of EMBL GEMs Pseudarthrobacter chlorophenolicus A6, a genome-scale metabolic model of Pseudarthrobacter chlorophenolicus A6. It holds 11 reactions and 7 genes.
The model file names no subsystems; reactions are grouped by the subsystem or pathway that their identifiers have in BiGG, VMH, KEGG or MetaCyc, so a group may be only a fragment of its pathway.

1. Acetylornithine deacetylase, EC 3.5.1.14, 3.5.1.16
   N2-Acetyl-L-ornithine + H2O => Acetate + L Ornithine  (cytosol)
   Genes: WP_015937100.1

2. N6 acetyl LL 2 6 diaminoheptanedioate amidohydrolase
   H2O + N6 Acetyl LL 2 6 diaminopimelate <=> LL-2,6-Diaminoheptanedioate + Acetate  (cytosol)
   Genes: WP_015936420.1

3. Ornithine transaminase, EC 2.6.1.13
   2-Oxoglutarate + L Ornithine => L-Glutamate + L-Glutamate 5-semialdehyde  (cytosol)

4. Acetyl L L diaminopimelate aminotransferase
   L-Glutamate + N Acetyl L 2 amino 6 oxopimelate => 2-Oxoglutarate + N6 Acetyl LL 2 6 diaminopimelate  (cytosol)

5. Tetrahydrodipicolinate acetyltransferase, EC 2.3.1.-, 2.3.1.89
   Acetyl-CoA + H2O + 2,3,4,5-Tetrahydrodipicolinate => Coenzyme A + N Acetyl L 2 amino 6 oxopimelate  (cytosol)
   Genes: WP_015935681.1

6. Dihydroxy acid dehydratase  2 3 dihydroxy 3 methylpentanoate
   (R)-2,3-Dihydroxy-3-methylpentanoate => H2O + R 2 Oxo 3 methylpentanoate  (cytosol)
   Genes: WP_043793658.1

7. Isoleucine dehydrogenase, EC 1.4.1.20, 1.4.1.9
   H2O + L-Isoleucine + Nicotinamide adenine dinucleotide <=> H+ + Nicotinamide adenine dinucleotide - reduced + Ammonium + R 2 Oxo 3 methylpentanoate  (cytosol)

8. Gamma glutamyltransferase, EC 3.4.19, 3.4.19.13
   Reduced glutathione + H2O <=> Cys-Gly + L-Glutamate  (extracellular space)
   Genes: WP_015938907.1

9. Imidazolonepropionase, EC 3.5.2, 3.5.2.7
   H2O + 4-Imidazolone-5-propanoate => N-Formimidoyl-L-glutamate  (cytosol)
   Genes: WP_015936569.1

10. L methionine S oxide reductase  trdrd, EC 1.8.4.13, 1.8.4.14
   Reduced thioredoxin + L Methionine S oxide => H2O + L-Methionine + Oxidized thioredoxin  (cytosol)
   Genes: WP_015937379.1

11. L methionine S oxide reductase  H2O2
   Hydrogen peroxide + L-Methionine => H2O + L Methionine S oxide  (cytosol)
   Genes: WP_015937379.1